Organism: Flavobacterium nitrogenifigens. Proteins placed by automatic annotation (unreviewed entries).

Sub-pathway: thiamine phosphate from 4-amino-2-methyl-5-diphosphomethylpyrimidine and 4-methyl-5-(2-phosphoethyl)-thiazole
Step 1 of 1: thiamine phosphate synthase (EC 2.5.1.3). Genes: thiE (SAMN06265220_10249, A0A521C5K9), thiE (HNP37_000296, A0A7W7ITH6)
  2-[(2R,5Z)-2-carboxy-4-methylthiazol-5(2H)-ylidene]ethyl phosphate + 4-amino-2-methyl-5-(diphosphooxymethyl)pyrimidine + 2 H(+) = thiamine phosphate + CO2 + diphosphate [RHEA:47844]
  4-methyl-5-(2-phosphooxyethyl)-thiazole + 4-amino-2-methyl-5-(diphosphooxymethyl)pyrimidine + H(+) = thiamine phosphate + diphosphate [RHEA:22328]
  2-(2-carboxy-4-methylthiazol-5-yl)ethyl phosphate + 4-amino-2-methyl-5-(diphosphooxymethyl)pyrimidine + 2 H(+) = thiamine phosphate + CO2 + diphosphate [RHEA:47848]

Sub-pathway: thiamine diphosphate from thiamine phosphate
Step 1 of 1: thiamine-phosphate kinase (EC 2.7.4.16). Genes: thiL (SAMN06265220_102863, A0A521D0E3), thiL (HNP37_001091, A0A7W7IUY5)
  thiamine phosphate + ATP = thiamine diphosphate + ADP [RHEA:15913]

Not placed at a step:
Member: phosphomethylpyrimidine synthase (EC 4.1.99.17). Genes: thiC (SAMN06265220_10246, A0A521C5J0), thiC (HNP37_000293, A0A7W7N6B7)
  5-amino-1-(5-phospho-beta-D-ribosyl)imidazole + S-adenosyl-L-methionine = 4-amino-2-methyl-5-(phosphooxymethyl)pyrimidine + CO + 5'-deoxyadenosine + formate + L-methionine + 3 H(+) [RHEA:24840]
Member: thiazole synthase (EC 2.8.1.10). Genes: thiG (SAMN06265220_10250, A0A521C5Y6), thiG (HNP37_000297, A0A7W7ITH8)
  [ThiS sulfur-carrier protein]-C-terminal-Gly-aminoethanethioate + 2-iminoacetate + 1-deoxy-D-xylulose 5-phosphate = [ThiS sulfur-carrier protein]-C-terminal Gly-Gly + 2-[(2R,5Z)-2-carboxy-4-methylthiazol-5(2H)-ylidene]ethyl phosphate + 2 H2O + H(+) [RHEA:26297]

Pathway: thiamine diphosphate biosynthesis (cofactor biosynthesis) in Flavobacterium nitrogenifigens.
